Cap-dependent Translation Initiation

Organism: Plasmodium falciparum
Source: Reactome R-PFA-72737

Inferred computationally, by protein orthology, from the curated human pathway; names of forms and residue numbers follow that pathway's proteins.

Part of: Eukaryotic Translation Initiation
Child pathways:
- Ribosomal scanning and start codon recognition (followed by: GTP hydrolysis and joining of the 60S ribosomal subunit)
- GTP hydrolysis and joining of the 60S ribosomal subunit (followed by: Recycling of eIF2:GDP)
- Recycling of eIF2:GDP
- Formation of a pool of free 40S subunits (followed by: Formation of the ternary complex, and subsequently, the 43S complex)
- Formation of the ternary complex, and subsequently, the 43S complex
- Activation of the mRNA upon binding of the cap-binding complex and eIFs, and subsequent binding to 43S

Genes (sub-pathways included) (98): C0H4A6, C0H4H3, C0H4K8, C0H4L5, C0H5C2, C0H5G3, C6KSY6, C6KT23, MAL3P3.19, O77364, O77381, O77395, O96258, O97248, O97250, PF3D7_0310600.1, PF3D7_0315100, PF3D7_0418200, PF3D7_0517000, PF3D7_0517700, PF3D7_0528200, PF3D7_0607000, PF3D7_0612100, PF3D7_0716800, PF3D7_0815600, PF3D7_0828500, PF3D7_0918300, PF3D7_1007900, PF3D7_1010600, PF3D7_1013900, PF3D7_1021100, PF3D7_1103100, PF3D7_1107300, PF3D7_1130200, PF3D7_1143400, PF3D7_1206200, PF3D7_1206700, PF3D7_1211800, PF3D7_1212700, PF3D7_1213900, PF3D7_1250600, PF3D7_1410600, PF3D7_1441200, PF3D7_1460300, PF3D7_1468700, Q8I3B0, Q8I3R0, Q8I3R6, Q8I3T9, Q8I431, Q8I463, Q8I502, Q8I713, Q8IAX5, Q8IAX6, Q8IB51, Q8IBN5, Q8IBQ5, Q8IBQ6, Q8ID50, Q8IDB0, Q8IDI5, Q8IDR9, Q8IDS6, Q8IE09, Q8IE82, Q8IE85, Q8IEM3, Q8IEN2, Q8IET7, Q8IFP2, Q8IHS5, Q8IHT9, Q8IHU0, Q8II62, Q8IIA2, Q8IIB4, Q8IIU8, Q8IJC6, Q8IJK8, Q8IJZ7, Q8IK02, Q8IKH8, Q8IKL9, Q8IKM5, Q8IL02, Q8ILE8, Q8ILK3, Q8ILL2, Q8ILL3, Q8ILN8, Q8ILV2, Q8IM10, RPL44, RPS12, RPS2, RPS3A, eIF2alpha